A KEGG organism pathway
Organism: Neogale vison (American mink) (Eukaryotes > Animals > Mammals > Carnivora)
Derived from the reference map by orthology, which does not show that the pathway is active here.

Interactions and regulation (reference wiring, genes placed by orthology):
- TGFB1/TGFB2/TGFB3 activates TGFBR1/TGFBR2.
- TGFBR1/TGFBR2 activates SMAD3.
- ADP activates STK11.
- STK11 activates PRKAA1 group (PRKAA1, PRKAA2, PRKAB2, PRKAB1, PRKAG1, PRKAG3, PRKAG2) and FOXO1 group (FOXO1, FOXO3, FOXO4, FOXO6) by phosphorylation.
- PRKAA1 group activates FOXO1 group by phosphorylation.
- AMP activates STK11.
- SMAD4 activates SMAD3.
- MAPK10/MAPK8/MAPK9 activates FOXO1 group by phosphorylation.
- STK4 activates FOXO1 group by phosphorylation.
- NLK inhibits FOXO1 group by phosphorylation.
- IGF1 activates IGF1R.
- IGF1R activates IRS1 group (IRS1, IRS2, IRS4, 122896052 [IRS3]).
- IRS1 group activates PIK3CD group (PIK3CD, PIK3CA, PIK3CB, PIK3R3, PIK3R2, PIK3R1).
- PIK3CD group activates Phosphatidylinositol-3,4,5-trisphosphate.
- Phosphatidylinositol-3,4,5-trisphosphate activates PDPK1.
- PDPK1 activates CHUK/IKBKB, AKT1/AKT2/AKT3 and SGK1/SGK2/122904546 [SGK3] by phosphorylation.
- SGK1/SGK2/122904546 [SGK3] inhibits FOXO1 group by phosphorylation.
- AKT1/AKT2/AKT3 activates CHUK/IKBKB by phosphorylation.
- AKT1/AKT2/AKT3 inhibits FOXO1 group by phosphorylation.
- CHUK/IKBKB inhibits FOXO1 group by phosphorylation.
- CHUK/IKBKB inhibits PTEN.
- PTEN inhibits Phosphatidylinositol-3,4,5-trisphosphate by dephosphorylation.
- INS activates INSR.
- INSR activates IRS1 group.
- SETD7 inhibits FOXO1 group by methylation.
- L-Glutamate activates GRM1.
- GRM1 binds HOMER2/HOMER3/HOMER1 and AGAP2.
- HOMER2/HOMER3/HOMER1 indirectly activates PIK3CD group.
- AGAP2 indirectly activates PIK3CD group.
- IL6 indirectly activates STAT3.
- STAT3 activates FOXO1 group.
- IL10 indirectly activates STAT3.
- 122892502 [CSNK1E] activates FOXO1 group by phosphorylation.
- MAPK12 group (MAPK12, MAPK11, MAPK13, MAPK14) activates FOXO1 group by phosphorylation.
- CDK2 inhibits FOXO1 group by phosphorylation.
- PRMT1 activates FOXO1 group by methylation.
- USP7 inhibits FOXO1 group.
- FOXO1 group induces expression of CCNB1 group (CCNB1, CCNB2, CCNB3, 122890497 [CCNB1]), CCND1/CCND2, CCNG2, CDKN2B, CDKN2D, CDKN1A, CDKN1B, RBL2, PLK1 group (PLK1, PLK2, PLK3, PLK4), GADD45A/GADD45B/GADD45G, FASLG, BCL2L11, TNFSF10, BCL6, BNIP3, ATG12, GABARAPL1 group (GABARAPL1, GABARAP, GABARAPL2, 122893938 [GABARAP]), CAT, SOD2, ATM, PCK2/PCK1, G6PC2/G6PC3/G6PC1, IL7R, KLF2, S1PR1/S1PR4, RAG1/RAG2, FBXO25/FBXO32 and DEPP1.
- EGF activates EGFR.
- EGFR activates GRB2.
- GRB2 activates SOS2/SOS1.
- SOS2/SOS1 activates HRAS group (HRAS, KRAS, NRAS, 122899136 [NRAS]).
- HRAS group activates BRAF/RAF1/ARAF.
- BRAF/RAF1/ARAF activates MAP2K1/MAP2K2 by phosphorylation.
- MAP2K1/MAP2K2 activates MAPK3/MAPK1 by phosphorylation.
- MAPK3/MAPK1 inhibits FOXO1 group by phosphorylation.

Genes:
- PIK3CD (122899425): phosphatidylinositol 4,5-bisphosphate 3-kinase catalytic subunit delta isoform isoform X1 [K00922; EC 2.7.1.153]
- PIK3CA (122908712): phosphatidylinositol 4,5-bisphosphate 3-kinase catalytic subunit alpha isoform [K00922; EC 2.7.1.153]
- PIK3CB (122908899): phosphatidylinositol 4,5-bisphosphate 3-kinase catalytic subunit beta isoform [K00922; EC 2.7.1.153]
- G6PC2 (122901830): glucose-6-phosphatase 2 [K01084; EC 3.1.3.9]
- G6PC3 (122906150): glucose-6-phosphatase 3 isoform X1 [K01084; EC 3.1.3.9]
- G6PC1 (122906169): glucose-6-phosphatase catalytic subunit 1 [K01084; EC 3.1.3.9]
- PTEN (122900668): phosphatidylinositol 3,4,5-trisphosphate 3-phosphatase and dual-specificity protein phosphatase PTEN [K01110; EC 3.1.3.16, 3.1.3.48, 3.1.3.67]
- PCK2 (122894205): phosphoenolpyruvate carboxykinase [GTP], mitochondrial isoform X1 [K01596; EC 4.1.1.32]
- PCK1 (122915943): phosphoenolpyruvate carboxykinase, cytosolic [GTP] [K01596; EC 4.1.1.32]
- CDK2 (122891785): cyclin-dependent kinase 2 isoform X1 [K02206; EC 2.7.11.22]
- PIK3R3 (122899916): phosphatidylinositol 3-kinase regulatory subunit gamma [K02649]
- PIK3R2 (122909588): phosphatidylinositol 3-kinase regulatory subunit beta [K02649]
- PIK3R1 (122918946): phosphatidylinositol 3-kinase regulatory subunit alpha isoform X1 [K02649]
- HRAS (122913220): GTPase HRas isoform X1 [K02833]
- SOS2 (122894274): son of sevenless homolog 2 isoform X1 [K03099]
- SOS1 (122915138): son of sevenless homolog 1 isoform X1 [K03099]
- CAT (122912833): catalase [K03781; EC 1.11.1.6]
- SKP2 (122895358): S-phase kinase-associated protein 2 [K03875]
- S1PR1 (122900251): sphingosine 1-phosphate receptor 1 [K04288]
- S1PR4 (122910826): sphingosine 1-phosphate receptor 4 [K04293]
- EGF (122889261): pro-epidermal growth factor isoform X1 [K04357]
- EGFR (122904647): epidermal growth factor receptor [K04361; EC 2.7.10.1]
- GRB2 (122905991): growth factor receptor-bound protein 2 [K04364]
- BRAF (122905138): serine/threonine-protein kinase B-raf isoform X1 [K04365; EC 2.7.11.1]
- RAF1 (122909192): RAF proto-oncogene serine/threonine-protein kinase isoform X1 [K04366; EC 2.7.11.1]
- MAP2K1 (122892965): dual specificity mitogen-activated protein kinase kinase 1 [K04368; EC 2.7.12.2]
- MAP2K2 (122909871): dual specificity mitogen-activated protein kinase kinase 2 [K04369; EC 2.7.12.2]
- MAPK3 (122895342): mitogen-activated protein kinase 3 [K04371; EC 2.7.11.24]
- MAPK1 (122903200): mitogen-activated protein kinase 1 [K04371; EC 2.7.11.24]
- TGFBR2 (122909050): TGF-beta receptor type-2 isoform X1 [K04388; EC 2.7.11.30]
- FASLG (122918121): tumor necrosis factor ligand superfamily member 6 [K04389]
- GADD45A (122900071): growth arrest and DNA damage-inducible protein GADD45 alpha [K04402]
- GADD45B (122909911): growth arrest and DNA damage-inducible protein GADD45 beta [K04402]
- GADD45G (122916992): growth arrest and DNA damage-inducible protein GADD45 gamma [K04402]
- STK4 (122916041): serine/threonine-protein kinase 4 [K04411]
- MAPK10 (122889452): mitogen-activated protein kinase 10 isoform X1 [K04440; EC 2.7.11.24]
- MAPK8 (122900866): mitogen-activated protein kinase 8 isoform X1 [K04440; EC 2.7.11.24]
- MAPK9 (122915651): mitogen-activated protein kinase 9 isoform X1 [K04440; EC 2.7.11.24]
- MAPK12 (122891909): mitogen-activated protein kinase 12 isoform X1 [K04441; EC 2.7.11.24]
- MAPK11 (122891975): mitogen-activated protein kinase 11 [K04441; EC 2.7.11.24]
- MAPK13 (122910068): mitogen-activated protein kinase 13 isoform X1 [K04441; EC 2.7.11.24]
- MAPK14 (122910086): mitogen-activated protein kinase 14 isoform X1 [K04441; EC 2.7.11.24]
- AKT1 (122894172): RAC-alpha serine/threonine-protein kinase [K04456; EC 2.7.11.1]
- AKT2 (122912036): RAC-beta serine/threonine-protein kinase isoform X1 [K04456; EC 2.7.11.1]
- AKT3 (122918524): RAC-gamma serine/threonine-protein kinase isoform X1 [K04456; EC 2.7.11.1]
- CHUK (122901015): inhibitor of nuclear factor kappa-B kinase subunit alpha isoform X1 [K04467; EC 2.7.11.10]
- NLK (122906425): serine/threonine-protein kinase NLK [K04468; EC 2.7.11.24]
- EP300 (122891583): histone acetyltransferase p300 [K04498; EC 2.3.1.48]
- CREBBP (122895878): CREB-binding protein isoform X1 [K04498; EC 2.3.1.48]
- SMAD4 (122902875): mothers against decapentaplegic homolog 4 isoform X1 [K04501]
- CCND1 (122913270): G1/S-specific cyclin-D1 [K04503]
- INS (122914590): insulin [K04526]
- INSR (122909778): insulin receptor isoform X1 [K04527; EC 2.7.10.1]
- SOD2 (122902858): superoxide dismutase [Mn], mitochondrial [K04564; EC 1.15.1.1]
- GRM1 (122905689): metabotropic glutamate receptor 1 isoform X1 [K04603]
- TGFBR1 (122917415): TGF-beta receptor type-1 isoform X1 [K04674; EC 2.7.11.30]
- CDKN2B (122917558): cyclin-dependent kinase 4 inhibitor B [K04685]
- STAT3 (122906196): signal transducer and activator of transcription 3 isoform X1 [K04692]
- TNFSF10 (122908700): tumor necrosis factor ligand superfamily member 10 [K04721]
- ATM (122912225): serine-protein kinase ATM isoform X1 [K04728; EC 2.7.11.1]
- IL7R (122895420): interleukin-7 receptor subunit alpha [K05072]
- IGF1R (122893272): insulin-like growth factor 1 receptor [K05087; EC 2.7.10.1]
- IL6 (122904064): interleukin-6 [K05405]
- IL10 (122918166): interleukin-10 [K05443]
- IGF1 (122891725): insulin-like growth factor I isoform X1 [K05459]
- 122890497: G2/mitotic-specific cyclin-B1-like [K05868]
- CCNB1 (122918883): G2/mitotic-specific cyclin-B1 [K05868]
- PDPK1 (122895932): 3-phosphoinositide-dependent protein kinase 1 [K06276; EC 2.7.11.1]
- CDKN2D (122910770): cyclin-dependent kinase 4 inhibitor D [K06623]
- CDKN1B (122891702): cyclin-dependent kinase inhibitor 1B [K06624]
- CDKN1A (122907321): cyclin-dependent kinase inhibitor 1 [K06625]
- PLK1 (122895538): serine/threonine-protein kinase PLK1 isoform X1 [K06631; EC 2.7.11.21]
- MDM2 (122892405): E3 ubiquitin-protein ligase Mdm2 isoform X1 [K06643; EC 2.3.2.27]
- IRS2 (122907240): insulin receptor substrate 2 [K07187]
- SLC2A4 (122906692): solute carrier family 2, facilitated glucose transporter member 4 [K07191]
- PRKAA1 (122894750): 5'-AMP-activated protein kinase catalytic subunit alpha-1 isoform X1 [K07198; EC 2.7.11.31]
- PRKAA2 (122900018): 5'-AMP-activated protein kinase catalytic subunit alpha-2 isoform X1 [K07198; EC 2.7.11.31]
- PRKAB2 (122900404): 5'-AMP-activated protein kinase subunit beta-2 isoform X1 [K07199]
- PRKAB1 (122903371): 5'-AMP-activated protein kinase subunit beta-1 [K07199]
- PRKAG1 (122891254): 5'-AMP-activated protein kinase subunit gamma-1 isoform X1 [K07200]
- PRKAG3 (122901740): 5'-AMP-activated protein kinase subunit gamma-3 [K07200]
- PRKAG2 (122905216): 5'-AMP-activated protein kinase subunit gamma-2 isoform X1 [K07200]
- FOXO1 (122907042): forkhead box protein O1 [K07201]
- IKBKB (122889856): inhibitor of nuclear factor kappa-B kinase subunit beta isoform X1 [K07209; EC 2.7.11.10]
- STK11 (122909957): serine/threonine-protein kinase STK11 isoform X1 [K07298; EC 2.7.11.1]
- KRAS (122892446): GTPase KRas isoform X1 [K07827]
- 122899136: LOW QUALITY PROTEIN: GTPase NRas-like [K07828]
- NRAS (122900359): GTPase NRas [K07828]
- ATG12 (122916149): ubiquitin-like protein ATG12 isoform X1 [K08336]
- GABARAPL1 (122891208): gamma-aminobutyric acid receptor-associated protein-like 1 [K08341]
- 122893938: gamma-aminobutyric acid receptor-associated protein [K08341]
- GABARAP (122906688): gamma-aminobutyric acid receptor-associated protein [K08341]
- GABARAPL2 (122911227): gamma-aminobutyric acid receptor-associated protein-like 2 [K08341]
- ARAF (122897579): serine/threonine-protein kinase A-Raf isoform X1 [K08845; EC 2.7.11.1]
- PLK2 (122889329): serine/threonine-protein kinase PLK2 [K08861; EC 2.7.11.21]
- PLK3 (122899886): serine/threonine-protein kinase PLK3 [K08862; EC 2.7.11.21]
- PLK4 (122889109): serine/threonine-protein kinase PLK4 isoform X1 [K08863; EC 2.7.11.21]
- 122892502: casein kinase I isoform X1 [K08960; EC 2.7.11.1]
- FOXG1 (122893847): forkhead box protein G1 [K09385]
- FOXO3 (122904039): forkhead box protein O3 [K09408]
- CCNG2 (122919111): cyclin-G2 [K10146]
- CCND2 (122892551): G1/S-specific cyclin-D2 isoform X1 [K10151]
- FBXO25 (122890045): F-box protein 25/32 [K10305]
- FBXO32 (122904319): F-box protein 25/32 [K10305]
- RAG1 (122914305): V(D)J recombination-activating protein 1 [K10628; EC 2.3.2.27]
- RAG2 (122914306): recombination-activating protein 2 [K10988]
- SIRT1 (122900725): NAD-dependent protein deacetylase sirtuin-1 isoform X1 [K11411; EC 2.3.1.286]
- SETD7 (122919177): histone-lysine N-methyltransferase SETD7 [K11431; EC 2.1.1.364]
- PRMT1 (122911810): protein arginine N-methyltransferase 1 isoform X1 [K11434; EC 2.1.1.319]
- USP7 (122895985): ubiquitin carboxyl-terminal hydrolase 7 [K11838; EC 3.4.19.12]
- FOXO4 (122897052): forkhead box protein O4 [K12358]
- SGK1 (122906460): serine/threonine-protein kinase Sgk1 isoform X1 [K13302; EC 2.7.11.1]
- SGK2 (122916064): serine/threonine-protein kinase Sgk2 [K13303; EC 2.7.11.1]
- 122904546: serine/threonine-protein kinase Sgk3 [K13304; EC 2.7.11.1]
- TGFB1 (122912064): transforming growth factor beta-1 proprotein isoform X1 [K13375]
- TGFB2 (122918428): transforming growth factor beta-2 proprotein isoform X1 [K13376]
- TGFB3 (122893231): transforming growth factor beta-3 proprotein [K13377]
- HOMER2 (122893347): homer protein homolog 2 isoform X1 [K15010]
- HOMER3 (122909563): homer protein homolog 3 [K15010]
- HOMER1 (122918233): homer protein homolog 1 [K15010]
- BNIP3 (122901226): BCL2/adenovirus E1B 19 kDa protein-interacting protein 3 [K15464]
- BCL6 (122908794): B-cell lymphoma 6 protein isoform X1 [K15618]
- IRS1 (122902369): insulin receptor substrate 1 [K16172]
- RBL2 (122911451): retinoblastoma-like protein 2 isoform X1 [K16332]
- BCL2L11 (122915099): bcl-2-like protein 11 isoform X1 [K16341]
- 122896052: insulin receptor substrate 3 [K17445]
- IRS4 (122897407): insulin receptor substrate 4 [K17446]
- KLF2 (122909635): Krueppel-like factor 2 [K17845]
- FOXO6 (122899829): forkhead box protein O6 [K17847]
- AGAP2 (122892354): arf-GAP with GTPase, ANK repeat and PH domain-containing protein 2 isoform X1 [K17848]
- CCNB2 (122893639): G2/mitotic-specific cyclin-B2 isoform X1 [K21770]
- CCNB3 (122897239): G2/mitotic-specific cyclin-B3 isoform X1 [K21771]
- SMAD3 (122894006): mothers against decapentaplegic homolog 3 isoform X1 [K23605]
- DEPP1 (122900889): protein DEPP1 [K27679]

Name of this pathway: FoxO signaling pathway - Neogale vison (American mink)
KEGG pathway nvs04068
Class: Environmental Information Processing > Signal transduction
